Lipoprotein biosynthesis (signal peptide cleavage) in Adhaeribacter arboris

Class: Protein modification. Proteins placed by automatic annotation (unreviewed entries).

Other members. Genes: lspA (AHMF7605_18270, A0A2T2YIH8)
